Carbohydrate-active enzymes of one genome, by CAZy family (locus or protein name [GenBank protein]).
Glycoside Hydrolases (GH) in 33 proteins; GlycosylTransferases (GT) in 49 proteins; Polysaccharide Lyases (PL) in 3 proteins; Carbohydrate Esterases (CE) in 4 proteins; Auxiliary Activitys (AA) in 1 proteins; Carbohydrate-Binding Modules (CBM) in 8 proteins

GH3
  JWU58_21090 (BglX) [QSL86647.1]
  JWU58_09460 (NagZ) [QSL90298.1]
GH13
  JWU58_14125 [QSL85346.1]
  JWU58_14065 [QSL85334.1]
  JWU58_14120 (TreS) [QSL85345.1]
  JWU58_06095 (TreC) [QSL88857.1]
GH15
  JWU58_18130 [QSL86081.1]
GH16
  JWU58_14535 [QSL85424.1]
GH17
  JWU58_19645 [QSL86367.1]
GH17+GT2
  JWU58_22115 [QSL86843.1]
GH19
  JWU58_21695 [QSL86763.1]
  JWU58_18885 [QSL86226.1]
GH23
  JWU58_22550 (MltF) [QSL86926.1]
  JWU58_08755 [QSL89362.1]
  JWU58_09395 [QSL89482.1]
GH23+CBM50+CBM50
  JWU58_16665 [QSL85813.1]
GH24
  JWU58_26825 [QSL90455.1]
GH50
  JWU58_21405 [QSL86708.1]
GH73
  JWU58_20110 (FlgJ) [QSL86460.1]
GH77
  JWU58_14060 (MalQ) [QSL85333.1]
GH102
  JWU58_02700 [QSL88225.1]
GH103
  JWU58_04275 [QSL88518.1]
  JWU58_04240 (MltB) [QSL88512.1]
GH186
  JWU58_25530 [QSL87494.1]
  JWU58_22365 [QSL86889.1]
GHnc
  JWU58_09585 [QSL89519.1]
  JWU58_12780 [QSL90123.1]
  JWU58_08165 (MltG) [QSL89249.1]
  JWU58_04245 [QSL88513.1]
GT2
  JWU58_14520 [QSL85421.1]
  JWU58_14095 [QSL85340.1]
  JWU58_16995 [QSL85875.1]
  JWU58_17000 [QSL85876.1]
  JWU58_20055 [QSL86449.1]
  JWU58_20700 [QSL86575.1]
  JWU58_22755 (Alg8) [QSL86967.1]
  JWU58_25035 [QSL87397.1]
  JWU58_08655 [QSL89344.1]
  JWU58_08590 [QSL89332.1]
  JWU58_25525 (MdoH) [QSL87493.1]
  JWU58_25240 [QSL87437.1]
  JWU58_26460 (PgaC) [QSL87668.1]
GT2+GT2+GT4
  JWU58_20095 [QSL86457.1]
GT2+GT4
  JWU58_08625 [QSL89339.1]
GT4
  JWU58_23080 [QSL87030.1]
  JWU58_14510 [QSL85419.1]
  JWU58_14505 [QSL85418.1]
  JWU58_16985 [QSL85873.1]
  JWU58_00745 [QSL87850.1]
  JWU58_25070 [QSL87404.1]
  JWU58_00705 [QSL87842.1]
  JWU58_00750 [QSL87851.1]
  JWU58_00715 [QSL87844.1]
  JWU58_09600 [QSL89522.1]
  JWU58_06820 [QSL90283.1]
  JWU58_20900 [QSL90387.1]
  JWU58_00710 [QSL87843.1]
GT5
  JWU58_14050 (GlgA) [QSL85331.1]
GT9
  JWU58_25080 (WaaF) [QSL87406.1]
  JWU58_25075 (WaaC) [QSL87405.1]
GT19
  JWU58_22000 (LpxB) [QSL90395.1]
GT26
  JWU58_14500 [QSL85417.1]
GT28
  JWU58_05675 (MurG) [QSL88776.1]
GT30
  JWU58_24960 (WaaA) [QSL87382.1]
GT35
  JWU58_25640 [QSL87515.1]
GT44
  JWU58_24355 [QSL87269.1]
GT51
  JWU58_25390 [QSL87467.1]
  JWU58_02410 (MtgA) [QSL88168.1]
  JWU58_05070 (MrcB) [QSL88669.1]
GT104
  JWU58_08855 (EarP) [QSL89382.1]
GT119
  JWU58_05670 (FtsW) [QSL90276.1]
  JWU58_04235 (RodA) [QSL90265.1]
GT121
  JWU58_16990 [QSL85874.1]
GTnc
  JWU58_20030 (PseG) [QSL86444.1]
  JWU58_12830 [QSL90133.1]
PL5
  JWU58_22785 [QSL86973.1]
PL7
  JWU58_14585 [QSL85434.1]
  JWU58_02770 [QSL88238.1]
CE4
  JWU58_19125 (PuuE) [QSL86272.1]
CE4+GH153
  JWU58_26465 (PgaB) [QSL87669.1]
CE9
  JWU58_22510 (NagA) [QSL86918.1]
CE11
  JWU58_05705 [QSL88782.1]
AA10
  JWU58_10795 [QSL89752.1]
CBM48+GH13
  JWU58_14115 (GlgB) [QSL85344.1]
  JWU58_14055 (TreZ) [QSL85332.1]
  JWU58_14075 (GlgX) [QSL85336.1]
CBM50
  JWU58_21915 [QSL86806.1]
  JWU58_25995 (LysM) [QSL87580.1]
  JWU58_00485 [QSL87799.1]
  JWU58_24790 [QSL90409.1]

Together, these records describe Pseudomonas atacamensis SM1.